MapMan bin: Protein biosynthesis > ribosome biogenesis > large ribosomal subunit (LSU) > LSU processome > pre-60S ribosomal subunit nuclear assembly > assembly factor (RPF1)
Species: Digitaria exilis
Database: MapMan bin assignment (PLAZA 5.0)
Identifier: 17.1.2.2.1.4
Parent bin: Protein biosynthesis > ribosome biogenesis > large ribosomal subunit (LSU) > LSU processome > pre-60S ribosomal subunit nuclear assembly

Genes assigned to this bin (1):
- Dexi4A01G0002480
